Pyruvate metabolism in Aeromonas bestiarum
Subsystem of Aeromonas_bestiarum_S25_bc25_testmultiplegenomes (TheMEMOLab/SalmonMicrobialGenomeAtlas_SMGA), a genome-scale metabolic model of Aeromonas bestiarum. It holds 10 reactions and 14 genes.
The model file names no subsystems; reactions are grouped by the subsystem or pathway that their identifiers have in BiGG, VMH, KEGG or MetaCyc, so a group may be only a fragment of its pathway.

1. Acetyl phosphate phosphohydrolase, EC 3.6.1.7
   H2O + Acetyl phosphate => H+ + Phosphate + Acetate  (cytosol)
   Genes: Aeromonas_bestiarum_S25_bc25__testmultiplegenomes.RAST.CDS.2695 or Aeromonas_bestiarum_S25_bc25__testmultiplegenomes.RAST.CDS.2477

2. phosphate oxaloacetate carboxy lyase adding phosphatephosphoenolpyruvate forming, EC 4.1.1.31
   H+ + Phosphate + Oxaloacetate <=> H2O + CO2 + Phosphoenolpyruvate  (cytosol)
   Genes: Aeromonas_bestiarum_S25_bc25__testmultiplegenomes.RAST.CDS.730

3. S Lactoylglutathione hydrolase, EC 3.1.2.6
   H2O + lgt_S => H+ + Reduced glutathione + D-Lactate  (cytosol)
   Genes: Aeromonas_bestiarum_S25_bc25__testmultiplegenomes.RAST.CDS.1656

4. S Lactoylglutathione methylglyoxal lyase isomerizing, EC 4.4.1.5
   lgt_S <=> Reduced glutathione + Methylglyoxal  (cytosol)
   Genes: Aeromonas_bestiarum_S25_bc25__testmultiplegenomes.RAST.CDS.2927

5. Lactate NAD plus oxidoreductase, EC 1.1.1.28
   NAD+ + D-Lactate <=> H+ + Pyruvate + NADH  (cytosol)
   Genes: Aeromonas_bestiarum_S25_bc25__testmultiplegenomes.RAST.CDS.303

6. ATP pyruvate water phosphotransferase, EC 2.7.9.2
   ATP + H2O + Pyruvate => 3 H+ + Phosphate + AMP + Phosphoenolpyruvate  (cytosol)
   Genes: Aeromonas_bestiarum_S25_bc25__testmultiplegenomes.RAST.CDS.3037

7. Acetyl CoA formate C acetyltransferase, EC 2.3.1.54
   Pyruvate + CoA => Acetyl-CoA + Formate  (cytosol)
   Genes: Aeromonas_bestiarum_S25_bc25__testmultiplegenomes.RAST.CDS.3222 or Aeromonas_bestiarum_S25_bc25__testmultiplegenomes.RAST.CDS.2882

8. acetyl CoA glyoxylate C acetyltransferase thioester hydrolysing carboxymethyl forming, EC 2.3.3.9, 4.1.3.2
   H2O + Acetyl-CoA + Glyoxylate => H+ + CoA + L-Malate  (cytosol)
   Genes: Aeromonas_bestiarum_S25_bc25__testmultiplegenomes.RAST.CDS.3182

9. S malate NAD plus oxidoreductase decarboxylating, EC 1.1.1.38, 1.1.1.39
   NAD+ + L-Malate => Pyruvate + CO2 + NADH  (cytosol)
   Genes: Aeromonas_bestiarum_S25_bc25__testmultiplegenomes.RAST.CDS.1467 or Aeromonas_bestiarum_S25_bc25__testmultiplegenomes.RAST.CDS.1397 or Aeromonas_bestiarum_S25_bc25__testmultiplegenomes.RAST.CDS.3588

10. S Malate NADP plus oxidoreductaseoxaloacetate decarboxylating, EC 1.1.1.40
   NADP+ + L-Malate => Pyruvate + CO2 + NADPH  (cytosol)
   Genes: Aeromonas_bestiarum_S25_bc25__testmultiplegenomes.RAST.CDS.284

Genes: Aeromonas_bestiarum_S25_bc25__testmultiplegenomes.RAST.CDS.3037, Aeromonas_bestiarum_S25_bc25__testmultiplegenomes.RAST.CDS.3222, Aeromonas_bestiarum_S25_bc25__testmultiplegenomes.RAST.CDS.2882, Aeromonas_bestiarum_S25_bc25__testmultiplegenomes.RAST.CDS.1467, Aeromonas_bestiarum_S25_bc25__testmultiplegenomes.RAST.CDS.1397, Aeromonas_bestiarum_S25_bc25__testmultiplegenomes.RAST.CDS.3588, Aeromonas_bestiarum_S25_bc25__testmultiplegenomes.RAST.CDS.284, Aeromonas_bestiarum_S25_bc25__testmultiplegenomes.RAST.CDS.2695, Aeromonas_bestiarum_S25_bc25__testmultiplegenomes.RAST.CDS.2477, Aeromonas_bestiarum_S25_bc25__testmultiplegenomes.RAST.CDS.730, Aeromonas_bestiarum_S25_bc25__testmultiplegenomes.RAST.CDS.3182, Aeromonas_bestiarum_S25_bc25__testmultiplegenomes.RAST.CDS.303, Aeromonas_bestiarum_S25_bc25__testmultiplegenomes.RAST.CDS.1656, Aeromonas_bestiarum_S25_bc25__testmultiplegenomes.RAST.CDS.2927